A KEGG organism pathway
Organism: Nomascus leucogenys (northern white-cheeked gibbon) (Eukaryotes > Animals > Mammals > Primates)
Projected from a reference pathway through KEGG orthologs, so not all of it need apply to this organism.

Interactions and regulation (reference wiring, genes placed by orthology)
- CRB3 binds PARD6A/PARD6B and PALS1.
- PARD6A/PARD6B binds PALS1 and PRKCI/PRKCZ.
- PRKCI/PRKCZ binds AMOT/AMOTL1/AMOTL2.
- PRKCI/PRKCZ activates PARD3 and LLGL2/LLGL1 by phosphorylation.
- AMOT/AMOTL1/AMOTL2 inhibits ARHGAP17.
- ARHGAP17 inhibits CDC42 and RAC1.
- PARD3 inhibits TIAM1.
- TIAM1 activates RAC1.
- LLGL2/LLGL1 binds DLG1 and SCRIB.
- PALS1 binds MPP4, PATJ and MPDZ.
- PATJ binds AMOT/AMOTL1/AMOTL2.
- MPDZ binds AMOT/AMOTL1/AMOTL2.
- CDC42 activates PARD6A/PARD6B.
- PPP2CA group (PPP2CA, PPP2CB, PPP2R1B, PPP2R1A, PPP2R2B, PPP2R2D, PPP2R2C, PPP2R2A) inhibits PRKCI/PRKCZ by dephosphorylation.
- NF2 inhibits AMOT/AMOTL1/AMOTL2.
- CLDN34 group (CLDN34, CLDN20, CLDN23, CLDN10, CLDN7, CLDN2, CLDN3, CLDN14, CLDN16, CLDN1, CLDN24, CLDN5, CLDN22, CLDN18, CLDN6, CLDN9, CLDN25, CLDN4, CLDN11, CLDN15, CLDN8, CLDN17, CLDN12, 101176801 [CLDN]) binds CLDN34 group.
- CLDN34 group binds TJP3, PARD3 and TJP1.
- TJP3 binds PATJ.
- TJP1 binds TJAP1.
- TJAP1 binds the complex of DLG3 + DLG2.
- TJP1 binds CGN and CGNL1.
- CGN activates GATA4.
- CGN inhibits ARHGEF2.
- ARHGEF2 activates RHOA.
- RHOA activates GATA4.
- GATA4 induces expression of CLDN34 group.
- CGNL1 inhibits ARHGEF2.
- OCLN binds OCLN.
- OCLN binds PARD3 and TJP1.
- F11R/JAM2/JAM3 binds F11R/JAM2/JAM3.
- F11R/JAM2/JAM3 binds PARD3 and TJP1.
- POPDC1 binds POPDC1.
- POPDC1 binds TJP1.
- NEDD4/NEDD4L ubiquitinates DLG3.
- MARVELD3 binds MARVELD3.
- MARVELD3 inhibits MAP3K1.
- MAP3K1 activates MAPK9/MAPK8/MAPK10 by phosphorylation.
- MAPK9/MAPK8/MAPK10 activates JUN by phosphorylation.
- JUN induces expression of CD1B group (CD1B, CD1D, CD1C, CD1A, CD1E).
- TJP1 inhibits YBX3.
- CFTR binds TJP1 and NHERF1.
- NHERF1 binds EZR/RDX/MSN.
- EZR/RDX/MSN binds ACTG1/ACTB.
- HSPA4 inhibits TJP1.
- The complex of CDK4 + SYMPK + YBX3 binds CDK4.
- The complex of CDK4 + SYMPK + YBX3 activates CCND1.
- The complex of CDK4 + SYMPK + YBX3 induces expression of PCNA.
- The complex of CDK4 + SYMPK + YBX3 represses expression of ERBB2 and RUNX1.
- Calcium cation activates MAP3K5.
- MAP3K5 activates MAP2K7.
- MAP2K7 activates MAPK9/MAPK8/MAPK10.
- MAPK9/MAPK8/MAPK10 activates SRC.
- SRC activates TJP1 and OCLN by phosphorylation.
- PRKCE activates EZR/RDX/MSN by phosphorylation.
- TJP1 binds CTTN/HCLS1 and VASP.
- CGN binds 100581805 [ARHGEF18].
- 100581805 [ARHGEF18] activates RHOA.
- 100581805 [ARHGEF18] binds PATJ.
- RHOA activates ROCK1/ROCK2.
- ROCK1/ROCK2 activates MYL2.
- CTTN/HCLS1 binds ACTR2 group (ACTR2, ACTR3B, ACTR3, ARPC5L, ARPC5, ARPC4, ARPC3, ARPC1B, ARPC1A, ARPC2), ACTG1/ACTB and WHAMM/WAS.
- PPP2CA group inhibits OCLN by dephosphorylation.
- The complex of ACTR2 group + ACTG1/ACTB + WHAMM/WAS binds ACTR2 group.
- PARD3 activates PATJ.
- RAB13 inhibits PRKACB/PRKACA/PRKACG.
- PRKACB/PRKACA/PRKACG activates VASP by phosphorylation.
- IGSF5 binds IGSF5.
- IGSF5 binds MAGI1.
- MAGI1 binds SYNPO and ACTN4/ACTN1.
- ACTN4/ACTN1 binds MICALL2.
- MICALL2 binds RAB8A/RAB8B and RAB13.
- PRKCI/PRKCZ inhibits EPB41L4B by phosphorylation.
- PRKCI/PRKCZ binds PARD6A/PARD6B.
- PRKCI/PRKCZ activates STK11 by phosphorylation.
- EPB41L4B activates 100581805 [ARHGEF18].
- STK11 activates PRKAA2 group (PRKAA2, PRKAA1, PRKAB1, PRKAB2, PRKAG2, PRKAG1, PRKAG3) by phosphorylation.
- STK11 activates 100581805 [ARHGEF18].
- PRKAA2 group indirectly activates MYL2 by phosphorylation.
- MYL2 activates MYH10 group (MYH10, MYH9, MYH11, MYL6B, MYL6, MYL9, MYL12A, MYL12B, 100589070 [MYH9s]).
- ACTG1/ACTB binds SYNPO and ACTN4/ACTN1.
- MARVELD2 binds MARVELD2.
- MARVELD2 binds TJP1 and TUBAL3 group (TUBAL3, TUBA8, TUBA4B, TUBA4A, TUBA3E, 100585215 [TUBA], 100587604 [TUBA], 100602647 [TUBA], 100585634 [TUBA], 100604350 [TUBA]).
- TUBAL3 group activates CDC42.
- CDC42 activates WHAMM/WAS.
- WHAMM/WAS binds ACTR2 group and ACTG1/ACTB.
- ACTR2 group binds ACTG1/ACTB.
- TJP1 binds TUBAL3 group.
- F11R binds F11R.
- F11R binds AFDN.
- AFDN binds TJP1/100579261 [TJP2] and RAP1A.
- RAP1A indirectly activates ITGB1.
- TJP1/100579261 [TJP2] binds RAPGEF2.
- RAPGEF2 activates RAP2C.
- RAP2C inhibits RHOA.
- F11R binds RAPGEF6 and TJP1/100579261 [TJP2].
- RAPGEF6 activates RAP1A.

Genes
- CRB3 (100594803): protein crumbs homolog 3 isoform X2 [K06090]
- CLDN34 (100606879): claudin-34 [K06087]
- CLDN20 (100598950): claudin-20 [K06087]
- CLDN23 (100581619): claudin-23 [K06087]
- CLDN10 (100596925): claudin-10 isoform X1 [K06087]
- CLDN7 (100588826): claudin-7 isoform X1 [K06087]
- CLDN2 (100579352): claudin-2 [K06087]
- CLDN3 (100590243): claudin-3 [K06087]
- CLDN14 (100597091): claudin-14 [K06087]
- CLDN16 (100600203): claudin-16 [K06087]
- CLDN1 (100580330): claudin-1 [K06087]
- CLDN24 (100582745): putative claudin-24 [K06087]
- CLDN5 (100583701): claudin-5 [K06087]
- CLDN22 (100582068): claudin-22 [K06087]
- CLDN18 (100606792): claudin-18 isoform X2 [K06087]
- 101176801: claudin-6-like [K06087]
- CLDN6 (100586632): claudin-6 [K06087]
- CLDN9 (100586289): claudin-9 [K06087]
- CLDN25 (100591337): LOW QUALITY PROTEIN: putative claudin-25 [K06087]
- CLDN4 (100588998): claudin-4 [K06087]
- CLDN11 (100600877): claudin-11 [K06087]
- CLDN15 (100596588): claudin-15 isoform X1 [K06087]
- CLDN8 (100597536): claudin-8 [K06087]
- CLDN17 (100597196): claudin-17 [K06087]
- CLDN12 (100601876): claudin-12 [K06087]
- OCLN (100583496): occludin [K06088]
- F11R (100596378): junctional adhesion molecule A [K06089]
- JAM2 (100585596): junctional adhesion molecule B isoform X1 [K06735]
- JAM3 (100583594): junctional adhesion molecule C isoform X1 [K06785]
- POPDC1 (100582667): blood vessel epicardial substance [K21108]
- CDC42 (100605245): cell division control protein 42 homolog isoform X1 [K04393]
- PARD6A (100586482): partitioning defective 6 homolog alpha isoform X6 [K06093]
- PARD6B (100597121): partitioning defective 6 homolog beta [K06093]
- PALS1 (100588054): MAGUK p55 subfamily member 5 isoform X1 [K06091]
- MPP4 (100584751): MAGUK p55 subfamily member 4 [K21109]
- TJP3 (100587466): tight junction protein ZO-3 isoform X1 [K06097]
- PATJ (100591308): inaD-like protein [K06092]
- MPDZ (100589141): multiple PDZ domain protein isoform X1 [K06095]
- PRKCZ (100585698): protein kinase C zeta type isoform X1 [K18952; EC 2.7.11.13]
- PRKCI (100599635): protein kinase C iota type isoform X1 [K06069; EC 2.7.11.13]
- AMOT (100599109): angiomotin isoform X2 [K16819]
- AMOTL1 (100596553): angiomotin-like protein 1 isoform X1 [K06104]
- AMOTL2 (100596184): angiomotin-like protein 2 isoform X1 [K06104]
- ARHGAP17 (100581241): rho GTPase-activating protein 17 isoform X1 [K20638]
- RAC1 (100604516): ras-related C3 botulinum toxin substrate 1 [K04392]
- NF2 (100599082): merlin isoform X1 [K16684]
- LLGL2 (101179420): lethal(2) giant larvae protein homolog 2 isoform X1 [K06094]
- LLGL1 (100594687): lethal(2) giant larvae protein homolog 1 isoform X1 [K06094]
- DLG1 (100603856): disks large homolog 1 isoform X20 [K12076]
- SCRIB (100607109): protein scribble homolog isoform X1 [K16175]
- PPP2CA (100596525): serine/threonine-protein phosphatase 2A catalytic subunit alpha isoform [K04382; EC 3.1.3.16]
- PPP2CB (100585393): serine/threonine-protein phosphatase 2A catalytic subunit beta isoform [K04382; EC 3.1.3.16]
- PPP2R1B (100605248): LOW QUALITY PROTEIN: serine/threonine-protein phosphatase 2A 65 kDa regulatory subunit A beta isoform [K03456]
- PPP2R1A (100598916): serine/threonine-protein phosphatase 2A 65 kDa regulatory subunit A alpha isoform [K03456]
- PPP2R2B (100584267): serine/threonine-protein phosphatase 2A 55 kDa regulatory subunit B beta isoform isoform X2 [K04354]
- PPP2R2D (100585667): serine/threonine-protein phosphatase 2A 55 kDa regulatory subunit B delta isoform isoform X1 [K04354]
- PPP2R2C (100583131): protein phosphatase 2, regulatory subunit B, gamma isoform X5 [K04354]
- PPP2R2A (100583311): serine/threonine-protein phosphatase 2A 55 kDa regulatory subunit B alpha isoform isoform X1 [K04354]
- PARD3 (100592712): partitioning defective 3 homolog isoform X1 [K04237]
- TIAM1 (100605316): T-lymphoma invasion and metastasis-inducing protein 1 isoform X1 [K05731]
- TJP1 (100589256): tight junction protein ZO-1 isoform X1 [K05701]
- TJAP1 (100596645): tight junction-associated protein 1 isoform X1 [K06105]
- DLG2 (100590895): disks large homolog 2 isoform X18 [K12075]
- DLG3 (100583755): disks large homolog 3 isoform X1 [K21098]
- NEDD4 (100600829): E3 ubiquitin-protein ligase NEDD4 isoform X1 [K10591; EC 2.3.2.26]
- NEDD4L (100589832): E3 ubiquitin-protein ligase NEDD4-like isoform X1 [K13305; EC 2.3.2.26]
- CGN (100597281): cingulin [K06102]
- CGNL1 (100605225): cingulin-like protein 1 isoform X2 [K21110]
- ARHGEF2 (100601565): rho guanine nucleotide exchange factor 2 isoform X10 [K12791]
- RHOA (100607291): transforming protein RhoA [K04513]
- GATA4 (100602105): transcription factor GATA-4 isoform X2 [K09183]
- MARVELD3 (100581916): MARVEL domain-containing protein 3 isoform X1 [K21099]
- MAP3K1 (100606554): mitogen-activated protein kinase kinase kinase 1 [K04416; EC 2.7.11.25]
- MAPK9 (100581677): mitogen-activated protein kinase 9 isoform X1 [K04440; EC 2.7.11.24]
- MAPK8 (100605285): mitogen-activated protein kinase 8 isoform X1 [K04440; EC 2.7.11.24]
- MAPK10 (100602081): mitogen-activated protein kinase 10 isoform X2 [K04440; EC 2.7.11.24]
- JUN (100586501): transcription factor AP-1 [K04448]
- CD1B (100599192): T-cell surface glycoprotein CD1b [K06448]
- CD1D (100597833): antigen-presenting glycoprotein CD1d isoform X1 [K06448]
- CD1C (100598860): T-cell surface glycoprotein CD1c [K06448]
- CD1A (100598522): T-cell surface glycoprotein CD1a isoform X1 [K06448]
- CD1E (100599526): T-cell surface glycoprotein CD1e, membrane-associated isoform X1 [K06448]
- CFTR (100601480): cystic fibrosis transmembrane conductance regulator [K05031; EC 5.6.1.6]
- CDK4 (100594967): cyclin-dependent kinase 4 [K02089; EC 2.7.11.22]
- YBX3 (100586942): Y-box-binding protein 3 isoform X1 [K06099]
- SYMPK (100599532): symplekin isoform X1 [K06100]
- PCNA (100591168): proliferating cell nuclear antigen [K04802]
- CCND1 (100605736): G1/S-specific cyclin-D1 [K04503]
- ERBB2 (100601700): receptor tyrosine-protein kinase erbB-2 isoform X1 [K05083; EC 2.7.10.1]
- RUNX1 (100594110): runt-related transcription factor 1 isoform X1 [K08367]
- HSPA4 (100602925): heat shock 70 kDa protein 4 [K09489]
- NHERF1 (100606650): Na(+)/H(+) exchange regulatory cofactor NHE-RF1 [K13365]
- EZR (100581958): ezrin isoform X1 [K08007]
- RDX (100601297): radixin isoform X2 [K05762]
- MSN (100601428): moesin [K05763]
- PRKCE (100606298): protein kinase C epsilon type isoform X1 [K18050; EC 2.7.11.13]
- ACTG1 (100598167): actin, cytoplasmic 2 [K05692]
- ACTB (100598411): actin, cytoplasmic 1 [K05692]
- CACNA1D (100600997): voltage-dependent L-type calcium channel subunit alpha-1D isoform X1 [K04851]
- MAP3K5 (100587332): mitogen-activated protein kinase kinase kinase 5 isoform X1 [K04426; EC 2.7.11.25]
- MAP2K7 (100587140): dual specificity mitogen-activated protein kinase kinase 7 isoform X1 [K04431; EC 2.7.12.2]
- SRC (100602214): proto-oncogene tyrosine-protein kinase Src isoform X1 [K05704; EC 2.7.10.2]
- CTTN (100600009): src substrate cortactin isoform X1 [K06106]
- HCLS1 (100598393): hematopoietic lineage cell-specific protein [K06106]
- ACTR2 (100587384): actin-related protein 2 isoform X1 [K17260]
- ACTR3B (100587269): actin-related protein 3B isoform X1 [K18584]
- ACTR3 (100606041): actin-related protein 3 [K18584]
- ARPC1B (100584005): actin-related protein 2/3 complex subunit 1B [K05757]
- ARPC1A (100589804): actin-related protein 2/3 complex subunit 1A [K05757]
- ARPC2 (100597015): actin-related protein 2/3 complex subunit 2 [K05758]
- ARPC3 (100601579): actin-related protein 2/3 complex subunit 3 [K05756]
- ARPC4 (100596861): actin-related protein 2/3 complex subunit 4 isoform X2 [K05755]
- ARPC5L (100598106): actin-related protein 2/3 complex subunit 5-like protein [K05754]
- ARPC5 (100581707): actin-related protein 2/3 complex subunit 5 isoform X2 [K05754]
- WHAMM (100581937): WASP homolog-associated protein with actin, membranes and microtubules [K20479]
- WAS (100598058): wiskott-Aldrich syndrome protein [K05747]
- VASP (100597154): vasodilator-stimulated phosphoprotein isoform X1 [K06274]
- PRKACB (100583577): cAMP-dependent protein kinase catalytic subunit beta isoform X8 [K04345; EC 2.7.11.11]
- PRKACA (100579779): cAMP-dependent protein kinase catalytic subunit alpha [K04345; EC 2.7.11.11]
- PRKACG (100607741): LOW QUALITY PROTEIN: cAMP-dependent protein kinase catalytic subunit gamma [K04345; EC 2.7.11.11]
- RAB13 (100598193): ras-related protein Rab-13 isoform X1 [K06109]
- 100581805: rho guanine nucleotide exchange factor 18 isoform X1 [K21066]
- ROCK1 (100586590): rho-associated protein kinase 1 [K04514; EC 2.7.11.39]
- ROCK2 (100585294): rho-associated protein kinase 2 [K17388; EC 2.7.11.39]
- MYL2 (100590389): myosin regulatory light chain 2, ventricular/cardiac muscle isoform [K10351]
- EPB41L4B (100586019): band 4.1-like protein 4B isoform X4 [K21111]
- STK11 (100602473): serine/threonine-protein kinase STK11 isoform X1 [K07298; EC 2.7.11.1]
- PRKAA2 (100582042): 5'-AMP-activated protein kinase catalytic subunit alpha-2 isoform X1 [K07198; EC 2.7.11.31]
- PRKAA1 (100595096): 5'-AMP-activated protein kinase catalytic subunit alpha-1 isoform X1 [K07198; EC 2.7.11.31]
- PRKAB1 (100600676): 5'-AMP-activated protein kinase subunit beta-1 [K07199]
- PRKAB2 (100597131): 5'-AMP-activated protein kinase subunit beta-2 [K07199]
- PRKAG2 (100598921): 5'-AMP-activated protein kinase subunit gamma-2 isoform X3 [K07200]
- PRKAG1 (100607037): 5'-AMP-activated protein kinase subunit gamma-1 [K07200]
- PRKAG3 (100606474): 5'-AMP-activated protein kinase subunit gamma-3 [K07200]
- MYH10 (100585776): myosin-10 isoform X1 [K10352]
- 100589070: myosin-14 isoform X1 [K10352]
- MYH9 (100591092): myosin-9 isoform X1 [K10352]
- MYH11 (100601489): myosin-11 isoform X1 [K10352]
- MYL6B (100597763): myosin light chain 6B isoform X1 [K12751]
- MYL6 (100598109): myosin light polypeptide 6 isoform X1 [K12751]
- MYL9 (100593242): myosin regulatory light polypeptide 9 [K12755]
- MYL12A (100586474): myosin regulatory light chain 12A isoform X1 [K12757]
- MYL12B (100585479): myosin regulatory light chain 12B [K12757]
- IGSF5 (100601137): immunoglobulin superfamily member 5 [K06786]
- MAGI1 (100581639): membrane-associated guanylate kinase, WW and PDZ domain-containing protein 1 isoform X1 [K05631]
- SYNPO (100591761): synaptopodin [K21112]
- ACTN4 (100588862): alpha-actinin-4 isoform X2 [K05699]
- ACTN1 (100596303): alpha-actinin-1 isoform X1 [K05699]
- MICALL2 (100595017): MICAL-like protein 2 isoform X1 [K21068]
- RAB8A (100593627): ras-related protein Rab-8A [K07901]
- RAB8B (100594472): ras-related protein Rab-8B [K07902]
- RAPGEF6 (100591273): rap guanine nucleotide exchange factor 6 isoform X2 [K08020]
- RAP1A (100603891): ras-related protein Rap-1A [K04353]
- ITGB1 (100595108): integrin beta-1 [K05719]
- AFDN (100592208): afadin isoform X1 [K05702]
- 100579261: tight junction protein ZO-2 isoform X1 [K06098]
- RAPGEF2 (100594311): rap guanine nucleotide exchange factor 2 isoform X12 [K08018]
- RAP2C (105738102): ras-related protein Rap-2c isoform X1 [K07839]
- MARVELD2 (100582164): MARVEL domain-containing protein 2 isoform X1 [K17291]
- TUBAL3 (100602904): tubulin alpha chain-like 3 isoform X1 [K07374]
- TUBA8 (100582452): tubulin alpha-8 chain [K07374]
- 100585215: tubulin alpha-3 chain [K07374]
- 100587604: tubulin alpha-3 chain [K07374]
- TUBA4B (100599731): putative tubulin-like protein alpha-4B [K07374]
- 100602647: tubulin alpha-1C chain isoform X1 [K07374]
- TUBA4A (100583522): tubulin alpha-4A chain isoform X1 [K07374]
- TUBA3E (100592992): tubulin alpha-3E chain [K07374]
- 100585634: tubulin alpha-1A chain [K07374]
- 100604350: tubulin alpha-1B chain [K07374]

Compounds on the reference map, across all species
Calcium cation

This pathway is Tight junction - Nomascus leucogenys (northern white-cheeked gibbon).
KEGG pathway nle04530
Class: Cellular Processes > Cellular community - eukaryotes

Tight junctions (TJs) are essential for establishing a selectively permeable barrier to diffusion through the paracellular space between neighboring cells. TJs are composed of at least three types of transmembrane protein -occludin, claudin and junctional adhesion molecules (JAMs)- and a cytoplasmic 'plaque' consisting of many different proteins that form large complexes. These are proposed to be involved in junction assembly, barrier regulation, cell polarity, gene transcription, and other pathways.

Related pathways
- Adherens junction; Regulation of actin cytoskeleton
